L-tryptophan biosynthesis in Helicobacter ganmani

Class: Amino-acid biosynthesis. Proteins placed by automatic annotation (unreviewed entries).

Sub-pathway: L-tryptophan from chorismate
Step 2 of 5: anthranilate phosphoribosyltransferase (EC 2.4.2.18). Genes: trpD (CQA43_04115, A0A3D8IDY6)
  N-(5-phospho-beta-D-ribosyl)anthranilate + diphosphate = 5-phospho-alpha-D-ribose 1-diphosphate + anthranilate [RHEA:11768]
Step 4 of 5: indole-3-glycerol-phosphate synthase (EC 4.1.1.48). Genes: CQA43_05360 (A0A3D8IE57)
  1-(2-carboxyphenylamino)-1-deoxy-D-ribulose 5-phosphate + H(+) = (1S,2R)-1-C-(indol-3-yl)glycerol 3-phosphate + CO2 + H2O [RHEA:23476]
Step 4 of 5: indole-3-glycerol-phosphate synthase (EC 4.1.1.48); phosphoribosylanthranilate isomerase (EC 5.3.1.24). Genes: trpF (CQA43_04100, A0A3D8IE53)
  1-(2-carboxyphenylamino)-1-deoxy-D-ribulose 5-phosphate + H(+) = (1S,2R)-1-C-(indol-3-yl)glycerol 3-phosphate + CO2 + H2O [RHEA:23476]
  N-(5-phospho-beta-D-ribosyl)anthranilate = 1-(2-carboxyphenylamino)-1-deoxy-D-ribulose 5-phosphate [RHEA:21540]
Step 5 of 5: tryptophan synthase (EC 4.2.1.20). Genes: trpB (CQA43_04120, A0A3D8IDS9), trpA (CQA43_04125, A0A3D8IDZ9), trpB (CQA43_03290, A0A3D8IF61)
  (1S,2R)-1-C-(indol-3-yl)glycerol 3-phosphate + L-serine = D-glyceraldehyde 3-phosphate + L-tryptophan + H2O [RHEA:10532]
